GMP biosynthesis in Leptospira andrefontaineae

Class: Purine metabolism. Proteins placed by automatic annotation (unreviewed entries).

Other members. Genes: EHO65_12845 (A0A4R9H2I3)
